One subsystem of EMBL GEMs Pseudorhodobacter antarcticus KCTC 23700, a genome-scale metabolic model of Pseudorhodobacter antarcticus KCTC 23700: 18 reactions and 23 genes.
The model file names no subsystems; reactions are grouped by the subsystem or pathway that their identifiers have in BiGG, VMH, KEGG or MetaCyc, so a group may be only a fragment of its pathway.

1. 3-hydroxyisobutyryl-CoA hydrolase, EC 3.1.2.4
   H2O + (S)-3-Hydroxyisobutyryl-CoA -> Coenzyme A + H+ + 3-Hydroxy-2-methylpropanoate  (cytosol)
   Genes: WP_050520316.1

2. 3-hydroxyisobutyrate dehydrogenase, EC 1.1.1.35
   Nicotinamide adenine dinucleotide + 3-Hydroxy-2-methylpropanoate -> H+ + Nicotinamide adenine dinucleotide - reduced + (S)-Methylmalonate semialdehyde  (cytosol)
   Genes: WP_050520211.1

3. Acetolactate synthase, EC 2.2.1.6
   H+ + 2 Pyruvate -> (S)-2-Acetolactate + CO2  (cytosol)
   Genes: WP_050519072.1 and WP_050519073.1

4. Ketol-acid reductoisomerase (2,3-dihydroxy-3-methylbutanoate), EC 1.1.1.86
   (R)-2,3-Dihydroxy-3-methylbutanoate + Nicotinamide adenine dinucleotide phosphate <-> (S)-2-Acetolactate + H+ + Nicotinamide adenine dinucleotide phosphate - reduced  (cytosol)
   Genes: WP_050518844.1

5. Acyl CoA dehydrogenase  isobutyryl CoA, EC 1.3.99.2
   O2 + 2 Isobutyryl-CoA -> 2 H2O + 2 2-Methylprop-2-enoyl-CoA  (cytosol)
   Genes: WP_050519815.1

6. Dihydroxy-acid dehydratase (2,3-dihydroxy-3-methylbutanoate), EC 4.2.1.9
   (R)-2,3-Dihydroxy-3-methylbutanoate -> 3-Methyl-2-oxobutanoate + H2O  (cytosol)
   Genes: WP_050520115.1 or WP_050520975.1 or WP_050521416.1

7. 2-isopropylmalate synthase, EC 2.3.3.13
   3-Methyl-2-oxobutanoate + Acetyl-CoA + H2O -> 3-Carboxy-3-hydroxy-4-methylpentanoate + Coenzyme A + H+  (cytosol)
   Genes: WP_050518722.1 or WP_050520283.1

8. 2-isopropylmalate hydratase, EC 4.2.1.33
   2-Isopropylmaleate + H2O <-> 3-Carboxy-3-hydroxy-4-methylpentanoate  (cytosol)
   Genes: WP_050519644.1 or (WP_050519643.1 and WP_050519644.1) or (WP_050519644.1 and WP_050519713.1) or (WP_050519712.1 and WP_050519713.1)

9. Valine transaminase, EC 2.6.1.6
   2-Oxoglutarate + L-Valine <-> 3-Methyl-2-oxobutanoate + L-Glutamate  (cytosol)
   Genes: WP_050518904.1 or WP_050520033.1

10. Isoleucine transaminase, EC 2.6.1.42
   2-Oxoglutarate + L-Isoleucine <-> (S)-3-Methyl-2-oxopentanoate + L-Glutamate  (cytosol)
   Genes: WP_050518904.1 or WP_050520033.1

11. Leucine transaminase (irreversible), EC 2.6.1.67
   4-Methyl-2-oxopentanoate + L-Glutamate -> 2-Oxoglutarate + L-Leucine  (cytosol)
   Genes: WP_050518904.1 or WP_050520033.1 or WP_050521338.1

12. 3-isopropylmalate dehydrogenase, EC 1.1.1.85
   3-Carboxy-2-hydroxy-4-methylpentanoate + Nicotinamide adenine dinucleotide -> 3-Carboxy-4-methyl-2-oxopentanoate + H+ + Nicotinamide adenine dinucleotide - reduced  (cytosol)
   Genes: WP_050519667.1 or WP_050519901.1

13. 2-Oxo-4-methyl-3-carboxypentanoate decarboxylation, EC 1.1.1.85
   3-Carboxy-4-methyl-2-oxopentanoate + H+ -> 4-Methyl-2-oxopentanoate + CO2  (cytosol)
   Genes: WP_050519901.1 (can also be spontaneous)

14. 3-isopropylmalate dehydratase, EC 4.2.1.33
   3-Carboxy-2-hydroxy-4-methylpentanoate <-> 2-Isopropylmaleate + H2O  (cytosol)
   Genes: WP_050519644.1 or (WP_050519643.1 and WP_050519644.1) or (WP_050519644.1 and WP_050519713.1) or (WP_050519712.1 and WP_050519713.1)

15. L-threonine deaminase, EC 4.3.1.19
   L-Threonine -> 2-Oxobutanoate + Ammonium  (cytosol)
   Genes: WP_050518092.1 or WP_050519276.1 or WP_082224827.1

16. 2-aceto-2-hydroxybutanoate synthase, EC 2.2.1.6
   2-Oxobutanoate + H+ + Pyruvate -> (S)-2-Aceto-2-hydroxybutanoate + CO2  (cytosol)
   Genes: WP_050519072.1 and WP_050519073.1

17. Ketol-acid reductoisomerase (2-Acetolactate), EC 1.1.1.86
   (S)-2-Aceto-2-hydroxybutanoate + H+ + Nicotinamide adenine dinucleotide phosphate - reduced <-> (R)-2,3-Dihydroxy-3-methylpentanoate + Nicotinamide adenine dinucleotide phosphate  (cytosol)
   Genes: WP_050518844.1

18. Dihydroxy-acid dehydratase (2,3-dihydroxy-3-methylpentanoate), EC 4.2.1.9
   (R)-2,3-Dihydroxy-3-methylpentanoate -> (S)-3-Methyl-2-oxopentanoate + H2O  (cytosol)
   Genes: WP_050520115.1 or WP_050520975.1 or WP_050521416.1

Subsystem: Valine, leucine, and isoleucine metabolism